238.47 (emmamglass/ProbioticsAndWomensHealth), a genome-scale metabolic model of Elizabethkingia meningoseptica: subsystems with one or two reactions
The model file names no subsystems; reactions are grouped by the subsystem or pathway that their identifiers have in BiGG, VMH, KEGG or MetaCyc, so a group may be only a fragment of its pathway.
Gene identifiers with a prefix, such as emg:BBD33_08755, appear to be sequence matches in KEGG and can belong to other species.

- Itaconate + ATP + CoA ⇌ Itaconyl-CoA + ADP + Phosphate in the cytosol. Itaconate--CoA ligase (ADP-forming) (EC 6.2.1.5), encoded by emg:BBD33_08755 or emg:BBD33_00555.
Subsystem: C5-Branched dibasic acid metabolism

- GM2 + H2O ⇌ N-Acetyl-beta-D-galactosamine + GM3 in the cytosol. N-Acetyl-D-galactosaminyl-(N-acetylneuraminyl)-D-galactosyl-D- glucosylceramide N-acetylhexosaminohydrolase (EC 3.2.1.52), encoded by fbe:FF125_09250 or emg:BBD33_11115 or emg:BBD33_02070 or ssv:SSU98_0629 or efa:EF0114 or emg:BBD33_07130 or gdj:Gdia_1396 or emg:BBD33_15000.
Subsystem: Glycosphingolipid biosynthesis - ganglio series

- 3-Ketolactose + H2O ⇌ beta-D-Glucose + 3-Keto-beta-D-galactose in the cytosol. 3-Ketolactose Hydrolase (EC 3.2.1.23), encoded by emg:BBD33_09840 or emg:BBD33_13280 or alus:STSP2_02529 or emg:BBD33_05745.
Subsystem: lactose degradation II

- Plicamycin → 4'-keto-mithramycin + 2 H+ in the cytosol. R09354, encoded by ag:CAK50787.
Subsystem: Biosynthesis of type II polyketide products

- Isochorismate + H2O ⇌ Pyruvate + 2,3-Dihydroxy-2,3-dihydrobenzoate in the cytosol. Isochorismate pyruvate-hydrolase (EC 3.3.2.1), encoded by plv:ERIC2_c15750.
Subsystem: Biosynthesis of siderophore group nonribosomal peptides

- GDP-mannose + Dolichyl phosphate + H+ ⇌ Dolichyl phosphate D-mannose + GDP in the cytosol. GDPmannose:dolichyl-phosphate O-beta-D-mannosyltransferase (EC 2.4.1.83), encoded by mrh:MycrhN_1281 or nit:NAL212_0674 or mew:MSWAN_1521 or emg:BBD33_02505.
Subsystem: N-Glycan biosynthesis

- ATP + CoA + Propionate → AMP + PPi + H+ + Propionyl-CoA in the cytosol. Propionate--Coa Ligase (EC 6.2.1.1, 6.2.1.17), encoded by emg:BBD33_12330.
Subsystem: beta-alanine biosynthesis II

- H2CO3 + H+ ⇌ H2O + CO2 in the cytosol. Carbonic acid hydro-lyase (EC 4.2.1.1), encoded by emg:BBD33_04770 or alg:AQULUS_11450 or acom:CEW83_16885 or scn:Solca_1877.
Subsystem: cyanate degradation

- NAD + CoA + Pyruvate ⇌ NADH + CO2 + Acetyl-CoA in the cytosol. Pyruvate Dehydrogenase (EC 1.2.1.-, 1.2.1.M10, 1.2.4.1), encoded by emg:BBD33_10320 or emg:BBD33_12750 or emg:BBD33_10820 or emg:BBD33_01080 or emg:BBD33_16805 or nge:Natgr_3240 or emg:BBD33_12745.
Subsystem: pyruvate fermentation to acetate and lactate I

- NAD + CoA + 2-Oxoglutarate ⇌ NADH + CO2 + Succinyl-CoA in the cytosol. 2-Oxoglutarate dehydrogenase complex (EC 1.2.1.M9, 1.2.4.2, 1.8.1.4), encoded by emg:BBD33_10320 or emg:BBD33_12980 or emg:BBD33_12975 or emg:BBD33_11150 or emg:BBD33_10820 or emg:BBD33_16805.
Subsystem: superpathway of cytosolic glycolysis (plants), pyruvate dehydrogenase and TCA cycle

- Apoprotein + Octanoyl-ACP ⇌ Protein N6-(octanoyl)lysine + ACP + H+ in the cytosol. octanoyl-[acp]:protein N6-octanoyltransferase (EC 2.3.1.181), encoded by emg:BBD33_11155 or pah:Poras_1205.
Subsystem: Lipoic acid metabolism

- L-Alanine ⇌ D-Alanine in the cytosol. ALAR (EC 5.1.1.1), encoded by tdi:AUW17_00945.
- 2 D-Alanine + ATP → ADP + Phosphate + H+ + Ala-Ala in the cytosol. ALAALAr (EC 6.3.2.4), encoded by hmr:Hipma_0919 or emg:BBD33_06410 or abas:ACPOL_1957 or hhy:Halhy_2387 or thq:T2812B_01870.
Subsystem: D-Alanine metabolism

- (2-Naphthyl)methanol + NAD ⇌ 2-Naphthaldehyde + NADH + H+ in the cytosol. Alcohol:Nad+ Oxidoreductase (EC 1.1.1.1), encoded by hya:HY04AAS1_1631 or paej:H70737_30070 or bcr:BCAH187_A3528 or bcer:BCK_17725 or clac:EG342_11865 or calo:Cal7507_3911 or emg:BBD33_07585.
- 1-Naphthalenemethanol + NAD ⇌ 1-Naphthaldehyde + NADH + H+ in the cytosol. 1-Hydroxymethylnaphthalene:Nad+ Oxidoreductase (EC 1.1.1.1), encoded by hya:HY04AAS1_1631 or paej:H70737_30070 or bcr:BCAH187_A3528 or bcer:BCK_17725 or clac:EG342_11865 or calo:Cal7507_3911 or emg:BBD33_07585.
Subsystem: Naphthalene degradation

- Retinol + NAD ⇌ Retinal + NADH + H+ in the cytosol. Retinol Dehydrogenase (EC 1.1.1.1, 1.1.1.105), encoded by hya:HY04AAS1_1631 or paej:H70737_30070 or bcr:BCAH187_A3528 or bcer:BCK_17725 or clac:EG342_11865 or emg:BBD33_07585.
Subsystem: Retinol metabolism

- Benzoyl acetyl-CoA + CoA ⇌ Benzoyl-CoA + Acetyl-CoA in the cytosol. R05506 (EC 2.3.1.-, 2.3.1.16), encoded by emg:BBD33_11800 or emg:BBD33_06100.
Subsystem: Ethylbenzene degradation

- ribose-5-phosphate + Aminofructose 6-phosphate ⇌ Iminoerythrose 4-phosphate + Sedoheptulose7-phosphate in the cytosol. 1-deoxy-1-imino-D-erythrose 4-phosphate synthase (EC 2.2.1.1), encoded by emg:BBD33_07240 or emg:BBD33_07245 or apv:Apar_0129.
Subsystem: Biosynthesis of ansamycins

- D-fructose-6-phosphate + Glyceraldehyde3-phosphate ⇌ D-Erythrose4-phosphate + D-Xylulose5-phosphate in the cytosol. Transketolase, Putative (EC 2.2.1.1), encoded by emg:BBD33_07240 or emg:BBD33_07245 or apv:Apar_0129.
- Glycerone-phosphate + D-Erythrose4-phosphate ⇌ Sedoheptulose 1,7-bisphosphate in the cytosol. Sedoheptulose 1,7-Bisphosphate D-Glyceraldehyde-3-Phosphate-Lyase (EC 4.1.2.-, 4.1.2.13), encoded by emg:BBD33_03950.
Subsystem: Carbon fixation in photosynthetic organisms

- beta-D-Glucosyl-2-coumarinate + H2O ⇌ 2-Coumarinate + beta-D-Glucose in the cytosol. Beta-D-Glucosyl-2-Coumarinate Glucohydrolase (EC 3.2.1.21), encoded by emg:BBD33_06610 or emg:BBD33_11145 or emg:BBD33_15510 or bis:DXK01_002960.
- 5-Hydroxyferuloyl-CoA + S-Adenosyl-L-methionine ⇌ Sinapoyl-CoA + S-Adenosyl-homocysteine + H+ in the cytosol. S-Adenosyl-L-Methionine:Caffeoyl-Coa 3-O-Methyltransferase (EC 2.1.1.104), encoded by emg:BBD33_01940.
Subsystem: Phenylpropanoid biosynthesis

- (5-L-Glutamyl)-peptide + Taurine ⇌ 5-Glutamyl-taurine + Peptide in the cytosol. (5-L-Glutamyl)-Peptide:Taurine 5-Glutamyltransferase (EC 2.3.2.2), encoded by emg:BBD33_14230.
- ATP + Acetate ⇌ Acetylphosphate + ADP in the cytosol. Acetate Kinase (Ec:2.7.2.1) (EC 2.7.2.15), encoded by achr:C2U31_11105.
Subsystem: Taurine and hypotaurine metabolism

- dTDP-4-amino-4,6-dideoxy-D-glucose + 2-Oxoglutarate ⇌ L-Glutamate + dTDP-4-oxo-6-deoxy-D-glucose in the cytosol. dTDP-4-amino-4,6-dideoxy-D-glucose:2-oxoglutarate aminotransferase (EC 2.6.1.33), encoded by shw:Sputw3181_1468 or pay:PAU_04327.
- dTDP-3-oxo-4,6-dideoxy-D-glucose + L-Glutamate ⇌ dTDP-3-amino-3,4,6-trideoxy-D-glucose + 2-Oxoglutarate in the cytosol. Dtdp-3-Amino-3,4,6-Trideoxy-D-Glucose:2-Oxoglutarate Aminotransferase (EC 2.6.1.-), encoded by slk:SLUN_13800.
Subsystem: Polyketide sugar unit biosynthesis

- 5-Fluoromuconolactone + H2O ⇌ F- + 2 H+ + Maleylacetate in the cytosol. 5-fluoromuconolactone lactonohydrolase (EC 3.1.1.45), encoded by thc:TCCBUS3UF1_17280 or dpg:DESPIGER_0862 or llu:AKJ09_01258 or cyj:Cyan7822_5440.
- 4-Fluoromuconolactone + H2O ⇌ 2 H+ + F- + Maleylacetate in the cytosol. 4-fluoromuconolactone lactonohydrolase (EC 3.1.1.45), encoded by thc:TCCBUS3UF1_17280 or dpg:DESPIGER_0862 or llu:AKJ09_01258 or cyj:Cyan7822_5440.
Subsystem: Fluorobenzoate degradation

- 2-Chloro-5-methyl-cis-dienelactone + H2O ⇌ 2-Chloro-5-methylmaleylacetate + H+ in the cytosol. Dienelactone Hydrolase (EC 3.1.1.45), encoded by thc:TCCBUS3UF1_17280 or dpg:DESPIGER_0862 or llu:AKJ09_01258 or cyj:Cyan7822_5440.
- 3-Chloro-2-methylmaleylacetate + H+ → 3-Chloro-2-methyldienelactone + H2O in the cytosol. Dienelactone Hydrolase (EC 3.1.1.45), encoded by thc:TCCBUS3UF1_17280 or dpg:DESPIGER_0862 or llu:AKJ09_01258 or cyj:Cyan7822_5440.
Subsystem: Toluene degradation

- Plasmenylethanolamine + H2O ⇌ 1-Alkenyl-2-acylglycerol + H+ + Phosphoethanolamine in the cytosol. Plasmenylethanolamine ethanolamine phosphohydrolase (EC 3.1.4.3), encoded by emg:BBD33_10505.
Subsystem: Ether lipid metabolism

- 15(S)-HPETE + 2 GSH → Oxidized glutathione + 15(S)-HETE + H2O in the cytosol. Glutathione: 15-HPETE oxidoreductase (EC 1.11.1.9), encoded by emg:BBD33_09830 or bsm:BSM4216_1156 or hpk:Hprae_1787.
- 5(S)-HPETE + 2 GSH → 5-HETE + H2O + Oxidized glutathione in the cytosol. Glutathione: 5-HPETE oxidoreductase (EC 1.11.1.9), encoded by emg:BBD33_09830 or bsm:BSM4216_1156 or hpk:Hprae_1787.
Subsystem: Arachidonic acid metabolism

- N-(6-Aminohexanoyl)-6-aminohexanoate + H2O ⇌ 2 Epsilcapramine in the cytosol. N-(6-Aminohexanoyl)-6-aminohexanoate amidohydrolase (EC 3.5.1.46), encoded by arr:ARUE_c40930.
Subsystem: nylon-6 oligomer degradation

- NH3 + Toxopyrimidine → (4-amino-2-methylpyrimidin-5-yl)methanaminium + H2O + H+ in the cytosol. 4-amino-5-aminomethyl-2-methylpyrimidine aminohydrolase (EC 3.5.99.2), encoded by emg:BBD33_15655.
Subsystem: base-degraded thiamine salvage

- FMNH2 + NAD ⇌ NADH + FMN + H+ in the cytosol. FMNH2:NAD+ oxidoreductase (EC 1.5.1.-, 1.5.1.29, 1.5.1.39), encoded by lga:LGAS_1750 or lje:BUE77_07800.
- NADPH + FMN + H+ ⇌ NADP + FMNH2 in the cytosol. FMN reductase (EC 1.5.1.-, 1.5.1.29, 1.5.1.38), encoded by hoh:Hoch_2460.
Subsystem: Butirosin and neomycin biosynthesis

- 3-Hydroxybutanoyl-CoA ⇌ H2O + Crotonyl-CoA in the cytosol. Atech2 (EC 4.2.1.119, 4.2.1.17, 4.2.1.55), encoded by spor:SporoP33_05790.
Subsystem: unsaturated, even numbered fatty acid beta-oxidation

- D-Ribulose5-phosphate ⇌ D-Arabinose5-phosphate in the cytosol. D-Arabinose-5-Phosphate Aldose-Ketose-Isomerase (EC 5.3.1.13), encoded by emg:BBD33_09985.
Subsystem: superpathway of (Kdo)2-lipid A biosynthesis

- 2-Oxepanone + H2O → 6-Hydroxyhexanoate + H+ in the cytosol. epsilon-Caprolactone lactonohydrolase (EC 3.1.1.-, 3.1.1.17), encoded by pla:Plav_0870.
- N-Cyclohexylformamide + H+ ⇌ Cyclohexyl isocyanide + H2O in the cytosol. N-cyclohexylformamide hydro-lyase (EC 4.2.1.103), encoded by arac:E0W69_002790.
Subsystem: Caprolactam degradation

- CMP-KDO + kdo2-lipid iva ⇌ Kdo3-lipid IVA + CMP + H+ in the cytosol. Cmp-3-Deoxy-D-Manno-Oct-2-Ulosonate:(Kdo)2-Lipid Iva 3-Deoxy-D-Manno-Oct-2-Ulosonate Transferase [(2->8) Glycosidic Bond-Forming] (EC 2.4.99.14), encoded by emg:BBD33_01925.
Subsystem: Kdo transfer to lipid IVA III (Chlamydia)

- O-Acetyl-L-serine + Selenide ⇌ Selenocysteine + Acetate in the cytosol. O3-Acetyl-L-serine acetate-lyase (adding hydrogen sulfide) (EC 2.5.1.47), encoded by bph:Bphy_7479 or emg:BBD33_07065 or pfla:Pflav_073950.
Subsystem: superpathway of seleno-compound metabolism

- 3-Hydroxybutanoyl-CoA + NADP ⇌ NADPH + H+ + Acetoacetyl-CoA in the cytosol. (S)-3-Hydroxybutanoyl-CoA:NADP+ oxidoreductase (EC 1.1.1.157, 1.1.1.36), encoded by emg:BBD33_06090 or emg:BBD33_14275.
Subsystem: acetyl-CoA fermentation to butanoate II

- 5-Androstene-3,17-dione ⇌ Androstenedione in the cytosol. 5-androstene-3,17-dione delta5-delta4-isomerase (EC 5.3.3.1), encoded by hne:HNE_1461.
- Cholesterol + NAD ⇌ Cholestenone + NADH + H+ in the cytosol. Cholesterol:Nad+ 3-Oxidoreductase (EC 1.1.1.145, 5.3.3.1), encoded by kbs:EPA93_33540.
Subsystem: Steroid degradation

- Molybdate + 5'-O-{[({[(5aR,8R,9aR)-2-amino-4-oxo-6-sulfanyl-7-sulfido-3,5,5a,8,9a,10-hexahydro-4H-pyrano[3,2-g]pteridin-8-yl]methoxy}phosphinato)oxy]phosphinato}adenosine + H+ ⇌ Mo-molybdopterin + H2O + AMP in the cytosol. Adenylyl-Molybdopterin:Molybdate Molybdate Transferase (Amp-Forming) (EC 2.10.1.1), encoded by aai:AARI_04680 or bcm:Bcenmc03_4042 or iva:Isova_2221.
Subsystem: molybdenum cofactor biosynthesis

- UDP-N-acetylglucosamine + Undecaprenylphosphate ⇌ Undecaprenyl diphospho N-acetyl-glucosamine + UMP in the cytosol. Udp-N-Acetyl-D-Glucosamine:Undecaprenyl-Phosphate N-Acetyl-D-Glucosamine Phosphotransferase (EC 2.7.8.33), encoded by gur:Gura_3046 or emg:BBD33_06670 or ffa:FFWV33_16615 or elz:FCS00_14730.
Subsystem: enterobacterial common antigen biosynthesis

- 4-Methylcatechol + O2 → 2-Hydroxy-5-methyl-cis,cis-muconic semialdehyde + H+ in the cytosol. 4-Methylcatechol:oxygen 2,3-oxidoreductase(decyclizing) (EC 1.13.11.2), encoded by sdj:NCTC13534_00262.
- 3-Methylcatechol + O2 → 2-Hydroxy-6-oxo-hept-2,4-dienoate + H+ in the cytosol. 3-Methylcatechol:oxygen 2,3-oxidoreductase(decyclizing) (EC 1.13.11.2), encoded by sdj:NCTC13534_00262.
Subsystem: Xylene degradation

- 2-Oxoglutarate + L-Lysine ⇌ 2-Aminoadipate 6-semialdehyde + L-Glutamate in the cytosol. L-Lysine:2-oxoglutarate 6-aminotransferase (EC 2.6.1.36), encoded by emg:BBD33_12285.
Subsystem: L-lysine degradation VI

- N-Acetylpuromycin + H2O ⇌ Puromycin + Acetate in the cytosol. R05677, encoded by ag:CAA63158.
Subsystem: Puromycin biosynthesis

- ATP + CoA + 4-Hydroxybutanoate → PPi + AMP + H+ + 4-Hydroxybutyryl-CoA in the cytosol. 4-hydroxybutyrate:CoA ligase (AMP-forming) (EC 6.2.1.-, 6.2.1.40), encoded by gac:GACE_0172.
Subsystem: Carbon fixation pathways in prokaryotes

- dTDP 1-ester with (6R)-5,6-dihydro-4-hydroxy-6-methyl-5-oxo-2H-pyran + Pyridoxamine phosphate ⇌ dTDP-3-amino-2,3,6-trideoxy-D-threo-hexopyranos-4-ulose + Pyridoxal phosphate in the cytosol. rxn04480, encoded by slk:SLUN_13800.
Subsystem: Biosynthesis of vancomycin group antibiotics

- Isobutyryl-CoA + 9 NADPH + 8 H+ + 2 Malonyl-acyl-carrierprotein- ⇌ (E)-8-methyl-6-nonenoate + 5 H2O + 9 NADP + CoA + 2 ACP in the cytosol. rxn41088_c, no gene assigned.
- 3 H2O + H+ + Isobutyryl-CoA + 2 Malonyl-acyl-carrierprotein- ⇌ 4 O2 + CoA + 2 ACP + (E)-8-methyl-6-nonenoate in the cytosol. RXN-8926, no gene assigned.
Subsystem: capsaicin biosynthesis

- 2 Fe2+ [extracellular] ⇌ 2 Fe2+ [cytosol]. RXN-9458.ce, no gene assigned.
Subsystem: iron reduction and absorption

- NAD + CoA + 4MOP ⇌ Isovaleryl-CoA + NADH + CO2 in the cytosol. 4-Methyl-2-Oxopentanoate:Nad+ Oxidoreductase (Coa-Mehtylpropanoylating) (EC 1.2.1.25), no gene assigned.
Subsystem: L-leucine degradation I

- Glycerol-3-phosphate + strcoa ⇌ 1-octadecanoyl-sn-glycerol 3-phosphate + CoA in the cytosol. Acyl-Coa:Sn-Glycerol-3-Phosphate 1-O-Acyltransferase (EC 2.3.1.15), no gene assigned.
Subsystem: superpathway of phospholipid biosynthesis I (bacteria)

- Pyruvate + L-Aspartate4-semialdehyde → Dihydrodipicolinate + 2 H2O + H+ in the cytosol. L-Aspartate-4-Semialdehyde Hydro-Lyase (Adding Pyruvate And Cyclizing) (EC 4.2.1.52), no gene assigned.
Subsystem: L-lysine biosynthesis I

- 6 Oxidized-ferredoxins + 3 H2O + H2S ⇌ 6 Reduced-ferredoxins + 6 H+ + Sulfite in the cytosol. SULFITE-REDUCTASE-FERREDOXIN-RXN (EC 1.8.7.1), no gene assigned.
Subsystem: assimilatory sulfate reduction II

- 2 NO ⇌ O2 + N2 in the cytosol. R09996, no gene assigned.
Subsystem: nitrite-dependent anaerobic methane oxidation

- H2O + ATP + 7 H+ + N2 + 6 Reduced-flavodoxins ⇌ ADP + Phosphate + 2 NH3 + 6 Oxidized-flavodoxins in the cytosol. Reduced Flavodoxin:Dinitrogen Oxidoreductase (Atp-Hydrolysing) (EC 1.19.6.1), no gene assigned.
Subsystem: nitrogen fixation II (flavodoxin)